Pathway: Mannose type O-glycan biosynthesis - Sceloporus undulatus (fence lizard)
KEGG pathway sund00515
Organism: Sceloporus undulatus (fence lizard) (Eukaryotes > Animals > Reptiles > Squamata)
The steps and any description are KEGG's general ones. This genome's genes are matched to them by orthology.
Class: Metabolism > Glycan biosynthesis and metabolism

O-glycan biosynthesis, mannose type (core M3) (module M00872, complete in this genome)
Step 1: Dolichyl phosphate D-mannose + [Protein]-L-serine => (Man)1 (Ser/Thr)1. Dolichyl phosphate D-mannose + [Protein]-L-serine <=> Dolichyl phosphate + G13027 (R07620, EC 2.4.1.109). Catalysed by dolichyl-phosphate-mannose-protein mannosyltransferase: POMT2 (121914354), POMT1 (121936479).
Step 2: (Man)1 (Ser/Thr)1 => (GlcNAc)1 (Man)1 (Ser/Thr)1. UDP-N-acetyl-D-glucosamine + G13027 <=> UDP + G13087 (R11407, EC 2.4.1.312). Catalysed by protein O-mannose beta-1,4-N-acetylglucosaminyltransferase: POMGNT2 (121932383).
Step 3: (GlcNAc)1 (Man)1 (Ser/Thr)1 => O-mannose core M3. G13087 + UDP-N-acetyl-D-galactosamine <=> O-mannose core M3 + UDP (R12292, EC 2.4.1.313). Catalysed by beta-1,3-N-acetylgalactosaminyltransferase 2: B3GALNT2 (121926050).
Step 4: O-mannose core M3 => Phospho-core M3. O-mannose core M3 + ATP <=> Phospho-core M3 + ADP (R12293, EC 2.7.1.183). Catalysed by glycoprotein-mannosyl O6-kinase: 121917884, POMK (121932988).
Step 5: New starting compound: CTP + D-Ribitol 5-phosphate => CDP-ribitol. CTP + D-Ribitol 5-phosphate <=> Diphosphate + CDP-ribitol (R02921, EC 2.7.7.40). Catalysed by D-ribitol-5-phosphate cytidylyltransferase: CRPPA (121935146).
Step 6: CDP-ribitol + Phospho-core M3 => (GalNAc)1 (GlcNAc)1 (Man)1 (Rib-ol)1 (P)2 (Ser/Thr)1. Phospho-core M3 + CDP-ribitol <=> G13093 + CMP (R12294, EC 2.7.8.-). Catalysed by fukutin: FKTN (121923159).
Step 7: (GalNAc)1 (GlcNAc)1 (Man)1 (Rib-ol)1 (P)2 (Ser/Thr)1 => (GalNAc)1 (GlcNAc)1 (Man)1 (Rib-ol)2 (P)3 (Ser/Thr)1. G13093 + CDP-ribitol <=> G13094 + CMP (R12295, EC 2.7.8.-). Catalysed by fukutin-related protein: FKRP (121915895).
Step 8: (GalNAc)1 (GlcNAc)1 (Man)1 (Rib-ol)2 (P)3 (Ser/Thr)1 => (GalNAc)1 (GlcNAc)1 (Man)1 (Rib-ol)2 (Xyl)1 (P)3 (Ser/Thr)1. UDP-D-xylose + G13094 <=> UDP + G13095 (R12244, EC 2.4.2.61). Catalysed by alpha-dystroglycan beta1,4-xylosyltransferase: RXYLT1 (121931898).
Step 9: (GalNAc)1 (GlcNAc)1 (Man)1 (Rib-ol)2 (Xyl)1 (P)3 (Ser/Thr)1 => (GalNAc)1 (GlcA)1 (GlcNAc)1 (Man)1 (Rib-ol)2 (Xyl)1 (P)3 (Ser/Thr)1. G13095 + UDP-D-glucuronate <=> G13096 + UDP (R12296, EC 2.4.1.-). Catalysed by beta-1,4-glucuronyltransferase 1: B4GAT1 (121915326).
Step 10: (GalNAc)1 (GlcA)1 (GlcNAc)1 (Man)1 (Rib-ol)2 (Xyl)1 (P)3 (Ser/Thr)1 => (GalNAc)1 (GlcA)1 (GlcNAc)1 (Man)1 (Rib-ol)2 (Xyl)2 (P)3 (Ser/Thr)1. G13096 + UDP-D-xylose <=> G13097 + UDP (R12297, EC 2.4.2.-). Catalysed by glycosyltransferase-like protein LARGE: LARGE2 (121919812), LARGE1 (121930402).
Step 11: (GalNAc)1 (GlcA)1 (GlcNAc)1 (Man)1 (Rib-ol)2 (Xyl)2 (P)3 (Ser/Thr)1 => (GalNAc)1 (GlcA)2 (GlcNAc)1 (Man)1 (Rib-ol)2 (Xyl)2 (P)3 (Ser/Thr)1. G13097 + UDP-D-glucuronate <=> G13098 + UDP (R12298, EC 2.4.1.-). Catalysed by glycosyltransferase-like protein LARGE: LARGE2, LARGE1.

Further reactions
* (Man)1 (Ser/Thr)1 => (GlcNAc)1 (Man)1 (Ser/Thr)1. UDP-N-acetyl-D-glucosamine + G13027 <=> UDP + G13026 (R07619, EC 2.4.1.-). Catalysed by beta-1,2-N-acetylglucosaminyltransferase: POMGNT1 (121929466).
* (GlcNAc)1 (Man)1 (Ser/Thr)1 => (GlcNAc)2 (Man)1 (Ser/Thr)1. UDP-N-acetyl-D-glucosamine + G13026 <=> UDP + G13028 (R07621, EC 2.4.1.-). Catalysed by mannosyl alpha-1,6-glycoprotein beta-1,6-N-acetyl-glucosaminyltransferase, isozyme B: MGAT5B (121924412).

Other genes on the map
* 121926539: galactosylgalactosylxylosylprotein 3-beta-glucuronosyltransferase 1 [K00735; EC 2.4.1.135]
* B3GAT1 (121934476): galactosylgalactosylxylosylprotein 3-beta-glucuronosyltransferase 1 [K00735; EC 2.4.1.135]
* ST3GAL3 (121928358): N-acetyllactosaminide alpha-2,3-sialyltransferase (sialyltransferase 6) [K00781; EC 2.4.3.6]
* FUT9 (121919792): 4-galactosyl-N-acetylglucosaminide 3-alpha-L-fucosyltransferase [K03663; EC 2.4.1.152]
* FUT4 (121927173): galactoside alpha-1,3-fucosyltransferase 4 [K07632; EC 2.4.1.-]
* B4GALT1 (121921206): beta-1,4-galactosyltransferase 1 [K07966; EC 2.4.1.22, 2.4.1.90, 2.4.1.38, 2.4.1.-]
* B4GALT2 (121929239): beta-1,4-galactosyltransferase 2 [K07967; EC 2.4.1.22, 2.4.1.90, 2.4.1.38, 2.4.1.-]
* 121915251: beta-1,4-galactosyltransferase 3 [K07968; EC 2.4.1.90, 2.4.1.38, 2.4.1.-]
* B4GALT3 (121915778): beta-1,4-galactosyltransferase 3 [K07968; EC 2.4.1.90, 2.4.1.38, 2.4.1.-]
* 121925376: beta-1,4-galactosyltransferase 3 [K07968; EC 2.4.1.90, 2.4.1.38, 2.4.1.-]
* CHST10 (121926900): carbohydrate 3-sulfotransferase 10 [K09674; EC 2.8.2.-]
* B3GAT2 (121925297): galactosylgalactosylxylosylprotein 3-beta-glucuronosyltransferase 2 [K10157; EC 2.4.1.135]

Modules complete in this genome
* O-glycan biosynthesis, mannose type (core M3) (M00872)
